# External stimuli response > toxic compounds > heavy metal

Organism: Calamus simplicifolius
Source: MapMan bin assignment (PLAZA 5.0)

External stimuli response > toxic compounds > heavy metal > metallothionein (2):
CALSI_Maker00047787, CALSI_Maker00005649

Identifier: 26.7.1
Parent bin: External stimuli response > toxic compounds
Child terms with annotated genes: External stimuli response > toxic compounds > heavy metal > metallothionein (2)
